Organism: Filimonas lacunae. Proteins placed by automatic annotation (unreviewed entries).

Sub-pathway: phosphatidylethanolamine from CDP-diacylglycerol
Step 2 of 2: phosphatidylserine decarboxylase (EC 4.1.1.65). Genes: psd (SAMN05421788_1011344, A0A173MRA7)
  a 1,2-diacyl-sn-glycero-3-phospho-L-serine + H(+) = a 1,2-diacyl-sn-glycero-3-phosphoethanolamine + CO2 [RHEA:20828]

Pathway: phosphatidylethanolamine biosynthesis (phospholipid metabolism) in Filimonas lacunae.
